Coenzyme F420 biosynthesis in Gordonia malaquae NBRC 108250

Class: Cofactor biosynthesis. Proteins placed by automatic annotation (unreviewed entries).

Member: phosphoenolpyruvate guanylyltransferase (EC 2.7.7.105). Genes: fbiD (GM1_033_00450, M3UN22)
  phosphoenolpyruvate + GTP + H(+) = enolpyruvoyl-2-diphospho-5'-guanosine + diphosphate [RHEA:30519]
